# Purine metabolism - Pseudomonas oryziphila
KEGG pathway pory00230
Organism: Pseudomonas oryziphila (Prokaryotes > Bacteria > other Gammaproteobacteria > Pseudomonas)
Derived from the reference map by orthology, which does not show that the pathway is active here.
Class: Metabolism > Nucleotide metabolism

## De novo purine biosynthesis, PRPP + glutamine => IMP (module M00048, complete in this genome)
1) 5-Phospho-alpha-D-ribose 1-diphosphate + L-Glutamine => 5-Phosphoribosylamine. 5-Phosphoribosylamine + Diphosphate + L-Glutamate <=> L-Glutamine + 5-Phospho-alpha-D-ribose 1-diphosphate + H2O (R01072, EC 2.4.2.14). Catalysed by amidophosphoribosyltransferase: EJA05_08375.
2) 5-Phosphoribosylamine => 5'-Phosphoribosylglycinamide. ATP + 5-Phosphoribosylamine + Glycine <=> ADP + Orthophosphate + 5'-Phosphoribosylglycinamide (R04144, EC 6.3.4.13). Catalysed by phosphoribosylamine---glycine ligase: purD (EJA05_25100).
3) 5'-Phosphoribosylglycinamide => 5'-Phosphoribosyl-N-formylglycinamide. 10-Formyltetrahydrofolate + 5'-Phosphoribosylglycinamide <=> Tetrahydrofolate + 5'-Phosphoribosyl-N-formylglycinamide (R04325, EC 2.1.2.2). Catalysed by phosphoribosylglycinamide formyltransferase 1: EJA05_06740, EJA05_07580. Alternatively: Formate + ATP + 5'-Phosphoribosylglycinamide <=> ADP + Orthophosphate + 5'-Phosphoribosyl-N-formylglycinamide (R06974, EC 6.3.1.21). Catalysed by phosphoribosylglycinamide formyltransferase 2: EJA05_22290.
4) 5'-Phosphoribosyl-N-formylglycinamide => 2-(Formamido)-N1-(5'-phosphoribosyl)acetamidine. ATP + 5'-Phosphoribosyl-N-formylglycinamide + L-Glutamine + H2O <=> ADP + Orthophosphate + 2-(Formamido)-N1-(5'-phosphoribosyl)acetamidine + L-Glutamate (R04463, EC 6.3.5.3). Catalysed by phosphoribosylformylglycinamidine synthase: EJA05_22350.
5) 2-(Formamido)-N1-(5'-phosphoribosyl)acetamidine => Aminoimidazole ribotide. ATP + 2-(Formamido)-N1-(5'-phosphoribosyl)acetamidine <=> ADP + Orthophosphate + Aminoimidazole ribotide (R04208, EC 6.3.3.1). Catalysed by phosphoribosylformylglycinamidine cyclo-ligase: EJA05_06745.
6) Aminoimidazole ribotide => 5-Carboxyamino-1-(5-phospho-D-ribosyl)imidazole. ATP + Aminoimidazole ribotide + HCO3- <=> ADP + Orthophosphate + 5-Carboxyamino-1-(5-phospho-D-ribosyl)imidazole (R07404, EC 6.3.4.18). Catalysed by 5-(carboxyamino)imidazole ribonucleotide synthase: EJA05_27750.
7) 5-Carboxyamino-1-(5-phospho-D-ribosyl)imidazole <=> 1-(5-Phospho-D-ribosyl)-5-amino-4-imidazolecarboxylate (R07405, EC 5.4.99.18). Catalysed by 5-(carboxyamino)imidazole ribonucleotide mutase: purE (EJA05_27755).
8) 1-(5-Phospho-D-ribosyl)-5-amino-4-imidazolecarboxylate <=> 1-(5'-Phosphoribosyl)-5-amino-4-(N-succinocarboxamide)-imidazole. ATP + 1-(5-Phospho-D-ribosyl)-5-amino-4-imidazolecarboxylate + L-Aspartate <=> ADP + Orthophosphate + 1-(5'-Phosphoribosyl)-5-amino-4-(N-succinocarboxamide)-imidazole (R04591, EC 6.3.2.6). Catalysed by phosphoribosylaminoimidazole-succinocarboxamide synthase: EJA05_21020.
9) 1-(5'-Phosphoribosyl)-5-amino-4-(N-succinocarboxamide)-imidazole <=> 1-(5'-Phosphoribosyl)-5-amino-4-imidazolecarboxamide. 1-(5'-Phosphoribosyl)-5-amino-4-(N-succinocarboxamide)-imidazole <=> Fumarate + 1-(5'-Phosphoribosyl)-5-amino-4-imidazolecarboxamide (R04559, EC 4.3.2.2). Catalysed by adenylosuccinate lyase: EJA05_17995.
10) 1-(5'-Phosphoribosyl)-5-amino-4-imidazolecarboxamide => 1-(5'-Phosphoribosyl)-5-formamido-4-imidazolecarboxamide. 10-Formyltetrahydrofolate + 1-(5'-Phosphoribosyl)-5-amino-4-imidazolecarboxamide <=> Tetrahydrofolate + 1-(5'-Phosphoribosyl)-5-formamido-4-imidazolecarboxamide (R04560, EC 2.1.2.3). Catalysed by phosphoribosylaminoimidazolecarboxamide formyltransferase / IMP cyclohydrolase: purH (EJA05_25095).
11) 1-(5'-Phosphoribosyl)-5-formamido-4-imidazolecarboxamide <=> IMP. IMP + H2O <=> 1-(5'-Phosphoribosyl)-5-formamido-4-imidazolecarboxamide (R01127, EC 3.5.4.10). Catalysed by phosphoribosylaminoimidazolecarboxamide formyltransferase / IMP cyclohydrolase: purH.

## Adenine ribonucleotide degradation, AMP => Urate (module M00958, complete in this genome)
1) AMP => IMP. Reaction R00181. No gene is listed for this step.
2) IMP => Inosine. IMP + H2O <=> Inosine + Orthophosphate (R01126, EC 3.1.3.5, 3.1.3.-). Catalysed by 5'-nucleotidase: EJA05_15870; 5'/3'-nucleotidase: surE (EJA05_21905); GMP/IMP 5'-nucleotidase: EJA05_01380.
3) From the substrate of step 1: AMP => Adenosine. AMP + H2O <=> Adenosine + Orthophosphate (R00183, EC 3.1.3.5). Catalysed by 5'-nucleotidase: EJA05_15870; 5'/3'-nucleotidase: surE.
4) Adenosine => Inosine. Adenosine + H2O <=> Inosine + Ammonia (R01560, EC 3.5.4.4). Catalysed by purine-nucleoside/S-methyl-5'-thioadenosine phosphorylase / adenosine deaminase: pgeF (EJA05_04245).
5) Inosine <=> Hypoxanthine. Inosine + Orthophosphate <=> Hypoxanthine + alpha-D-Ribose 1-phosphate (R01863, EC 2.4.2.1). Catalysed by purine-nucleoside/S-methyl-5'-thioadenosine phosphorylase / adenosine deaminase: pgeF; purine/pyrimidine-nucleoside phosphorylase: EJA05_19600.
6) Hypoxanthine => Xanthine. Hypoxanthine + NAD+ + H2O <=> Xanthine + NADH + H+ (R01768, EC 1.17.1.4). Catalysed by xanthine dehydrogenase small subunit: xdhA (EJA05_19760); xanthine dehydrogenase large subunit: xdhB (EJA05_19765).
7) Xanthine => Urate. Xanthine + NAD+ + H2O <=> Urate + NADH + H+ (R02103, EC 1.17.1.4). Catalysed by xanthine dehydrogenase small subunit: xdhA; xanthine dehydrogenase large subunit: xdhB.

## Guanine ribonucleotide biosynthesis, IMP => GDP,GTP (module M00050, complete in this genome)
1) IMP => Xanthosine 5'-phosphate. IMP + NAD+ + H2O <=> Xanthosine 5'-phosphate + NADH + H+ (R01130, EC 1.1.1.205). Catalysed by IMP dehydrogenase: guaB (EJA05_22390).
2) Xanthosine 5'-phosphate => GMP. ATP + Xanthosine 5'-phosphate + Ammonia <=> AMP + Diphosphate + GMP (R01230, EC 6.3.5.2). Catalysed by GMP synthase (glutamine-hydrolysing): EJA05_22385. Alternatively: ATP + Xanthosine 5'-phosphate + L-Glutamine + H2O <=> AMP + Diphosphate + GMP + L-Glutamate (R01231, EC 6.3.5.2). Catalysed by GMP synthase (glutamine-hydrolysing): EJA05_22385.
3) GMP <=> GDP. ATP + GMP <=> ADP + GDP (R00332, EC 2.7.4.8). Catalysed by guanylate kinase: EJA05_27560.
4) GDP <=> GTP. ATP + GDP <=> ADP + GTP (R00330, EC 2.7.4.6). Catalysed by nucleoside-diphosphate kinase: EJA05_23150, EJA05_14140.

## Adenine ribonucleotide biosynthesis, IMP => ADP,ATP (module M00049, complete in this genome)
1) IMP => N6-(1,2-Dicarboxyethyl)-AMP. GTP + IMP + L-Aspartate <=> GDP + Orthophosphate + N6-(1,2-Dicarboxyethyl)-AMP (R01135, EC 6.3.4.4). Catalysed by adenylosuccinate synthase: EJA05_25440.
2) N6-(1,2-Dicarboxyethyl)-AMP => AMP. N6-(1,2-Dicarboxyethyl)-AMP <=> Fumarate + AMP (R01083, EC 4.3.2.2). Catalysed by adenylosuccinate lyase: EJA05_17995.
3) AMP <=> ADP. ATP + AMP <=> 2 ADP (R00127, EC 2.7.4.3). Catalysed by adenylate kinase: EJA05_06195.
4) ADP <=> ATP. ATP + NDP <=> ADP + Nucleoside triphosphate (R00331, EC 2.7.4.6). Catalysed by nucleoside-diphosphate kinase: EJA05_23150, EJA05_14140.

## Deoxyribonucleotide biosynthesis, ADP/GDP/CDP/UDP => dATP/dGTP/dCTP/dUTP (module M00053, complete in this genome)
1) ADP => dADP. dADP + Thioredoxin disulfide + H2O <=> Thioredoxin + ADP (R02017, EC 1.17.4.1). Catalysed by ribonucleoside-diphosphate reductase alpha chain: EJA05_06590; ribonucleoside-diphosphate reductase beta chain: EJA05_06585.
2) dADP <=> dATP. ATP + dADP <=> ADP + dATP (R01137, EC 2.7.4.6). Catalysed by nucleoside-diphosphate kinase: EJA05_23150, EJA05_14140.
3) New starting compound: GDP => dGDP. dGDP + Thioredoxin disulfide + H2O <=> GDP + Thioredoxin (R02019, EC 1.17.4.1). Catalysed by ribonucleoside-diphosphate reductase alpha chain: EJA05_06590; ribonucleoside-diphosphate reductase beta chain: EJA05_06585.
4) dGDP <=> dGTP. ATP + dGDP <=> ADP + dGTP (R01857, EC 2.7.4.6). Catalysed by nucleoside-diphosphate kinase: EJA05_23150, EJA05_14140.
5) New starting compound: CDP => dCDP. dCDP + Thioredoxin disulfide + H2O <=> Thioredoxin + CDP (R02024, EC 1.17.4.1). Catalysed by ribonucleoside-diphosphate reductase alpha chain: EJA05_06590; ribonucleoside-diphosphate reductase beta chain: EJA05_06585.
6) dCDP => dCTP. ATP + dCDP <=> ADP + dCTP (R02326, EC 2.7.4.6). Catalysed by nucleoside-diphosphate kinase: EJA05_23150, EJA05_14140.
7) New starting compound: UDP => dUDP. dUDP + Thioredoxin disulfide + H2O <=> Thioredoxin + UDP (R02018, EC 1.17.4.1). Catalysed by ribonucleoside-diphosphate reductase alpha chain: EJA05_06590; ribonucleoside-diphosphate reductase beta chain: EJA05_06585.
8) dUDP => dUTP. ATP + dUDP <=> ADP + dUTP (R02331, EC 2.7.4.6). Catalysed by nucleoside-diphosphate kinase: EJA05_23150, EJA05_14140.

## Guanine ribonucleotide degradation, GMP => Urate (module M00959, complete in this genome)
1) GMP => Guanosine. GMP + H2O <=> Guanosine + Orthophosphate (R01227, EC 3.1.3.5, 3.1.3.-). Catalysed by 5'-nucleotidase: EJA05_15870; 5'/3'-nucleotidase: surE; GMP/IMP 5'-nucleotidase: EJA05_01380.
2) Guanosine <=> Guanine. Guanosine + Orthophosphate <=> Guanine + alpha-D-Ribose 1-phosphate (R02147, EC 2.4.2.1). Catalysed by purine-nucleoside/S-methyl-5'-thioadenosine phosphorylase / adenosine deaminase: pgeF; purine/pyrimidine-nucleoside phosphorylase: EJA05_19600.
3) Guanine => Xanthine. Guanine + H2O <=> Xanthine + Ammonia (R01676, EC 3.5.4.3). Catalysed by guanine deaminase: guaD (EJA05_19775).
4) Xanthine => Urate. Reaction R02103 (xdhA, xdhB), as in step 7 of module M00958.

## Purine degradation, xanthine => urea (module M00546, partly present)
1) Xanthine => Urate. Reaction R02103 (xdhA, xdhB), as in step 7 of module M00958.
2) Urate => 5-Hydroxyisourate. Reaction R02106 or R09514. No gene is listed for this step.
3) 5-Hydroxyisourate => 5-Hydroxy-2-oxo-4-ureido-2,5-dihydro-1H-imidazole-5-carboxylate. 5-Hydroxyisourate + H2O <=> 5-Hydroxy-2-oxo-4-ureido-2,5-dihydro-1H-imidazole-5-carboxylate (R06601, EC 3.5.2.17). Catalysed by 5-hydroxyisourate hydrolase: uraH (EJA05_08885).
4) 5-Hydroxy-2-oxo-4-ureido-2,5-dihydro-1H-imidazole-5-carboxylate => (S)-Allantoin. 5-Hydroxy-2-oxo-4-ureido-2,5-dihydro-1H-imidazole-5-carboxylate <=> (S)-Allantoin + CO2 (R06604, EC 4.1.1.97). Catalysed by 2-oxo-4-hydroxy-4-carboxy-5-ureidoimidazoline decarboxylase: uraD (EJA05_08875).
5) (S)-Allantoin <=> Allantoate. (S)-Allantoin + H2O <=> Allantoate (R02425, EC 3.5.2.5). Catalysed by allantoinase: puuE (EJA05_08880).
6) Allantoate <=> Urea. Reaction R02422. No gene is listed for this step.

## Further reactions
D-Ribose 5-phosphate => 5-Phospho-alpha-D-ribose 1-diphosphate. ATP + D-Ribose 5-phosphate <=> AMP + 5-Phospho-alpha-D-ribose 1-diphosphate (R01049, EC 2.7.6.1). Catalysed by ribose-phosphate pyrophosphokinase: EJA05_24155.
1-(5'-Phosphoribosyl)-5-amino-4-imidazolecarboxamide <=> 5-Amino-4-imidazolecarboxyamide. 1-(5'-Phosphoribosyl)-5-amino-4-imidazolecarboxamide + Diphosphate <=> 5-Amino-4-imidazolecarboxyamide + 5-Phospho-alpha-D-ribose 1-diphosphate (R04378, EC 2.4.2.7). Catalysed by adenine phosphoribosyltransferase: EJA05_19690.
AMP => Adenine. AMP + H2O <=> Adenine + D-Ribose 5-phosphate (R00182, EC 3.2.2.4). Catalysed by AMP nucleosidase: amn (EJA05_03440); pyrimidine/purine-5'-nucleotide nucleosidase: EJA05_11650.
Adenine => Hypoxanthine. Adenine + H2O <=> Hypoxanthine + Ammonia (R01244, EC 3.5.4.2). Catalysed by adenine deaminase: EJA05_24785.
Hypoxanthine => IMP. IMP + Diphosphate <=> Hypoxanthine + 5-Phospho-alpha-D-ribose 1-diphosphate (R01132, EC 2.4.2.8). Catalysed by hypoxanthine phosphoribosyltransferase: EJA05_23990.
dAMP <=> dADP. ATP + dAMP <=> ADP + dADP (R01547, EC 2.7.4.3). Catalysed by adenylate kinase: EJA05_06195.
dAMP <=> Deoxyadenosine. dAMP + H2O <=> Deoxyadenosine + Orthophosphate (R02088, EC 3.1.3.5). Catalysed by 5'-nucleotidase: EJA05_15870; 5'/3'-nucleotidase: surE.
AMP <=> Adenine. AMP + Diphosphate <=> Adenine + 5-Phospho-alpha-D-ribose 1-diphosphate (R00190, EC 2.4.2.7). Catalysed by adenine phosphoribosyltransferase: EJA05_19690.
Adenosine <=> Adenine. Adenosine + Orthophosphate <=> Adenine + alpha-D-Ribose 1-phosphate (R01561, EC 2.4.2.1). Catalysed by purine-nucleoside/S-methyl-5'-thioadenosine phosphorylase / adenosine deaminase: pgeF; purine/pyrimidine-nucleoside phosphorylase: EJA05_19600.
Xanthine => Xanthosine 5'-phosphate. Xanthosine 5'-phosphate + Diphosphate <=> Xanthine + 5-Phospho-alpha-D-ribose 1-diphosphate (R02142, EC 2.4.2.22, 2.4.2.8). Catalysed by hypoxanthine phosphoribosyltransferase: EJA05_23990; xanthine phosphoribosyltransferase: xpt (EJA05_27395).
Xanthosine 5'-phosphate => Xanthosine. Xanthosine 5'-phosphate + H2O <=> Xanthosine + Orthophosphate (R02719, EC 3.1.3.5). Catalysed by 5'-nucleotidase: EJA05_15870; 5'/3'-nucleotidase: surE.
Xanthosine <=> Xanthine. Xanthosine + Orthophosphate <=> Xanthine + alpha-D-Ribose 1-phosphate (R02297, EC 2.4.2.1). Catalysed by purine/pyrimidine-nucleoside phosphorylase: EJA05_19600.
(S)-Allantoin <=> (R)(-)-Allantoin (R03925, EC 5.1.99.3). Catalysed by allantoin racemase: EJA05_08730.
(S)-Ureidoglycine => (S)-Ureidoglycolate. (S)-Ureidoglycine + H2O <=> (S)-Ureidoglycolate + Ammonia (R05554, EC 3.5.3.26). Catalysed by (S)-ureidoglycine aminohydrolase: EJA05_14885.
(S)-Ureidoglycolate <=> Urea + Glyoxylate. (S)-Ureidoglycolate <=> Glyoxylate + Urea (R00776, EC 4.3.2.3). Catalysed by ureidoglycolate lyase: EJA05_08870.
Urea => HCO3- + Ammonia. Urea + 2 H2O <=> HCO3- + 2 Ammonia (R13420, EC 3.5.1.5). Catalysed by urease subunit alpha: ureC (EJA05_15830); urease subunit beta: EJA05_15835; urease subunit gamma: EJA05_15840.
Carbamoyl phosphate => HCO3- + Ammonia. ATP + Ammonia + HCO3- <=> ADP + Carbamoyl phosphate + H2O (R00150, EC 2.7.2.2). Catalysed by carbamate kinase: arcC (EJA05_22575).
P1,P4-Bis(5'-adenosyl)tetraphosphate => ADP. P1,P4-Bis(5'-adenosyl)tetraphosphate + H2O <=> 2 ADP (R00125, EC 3.6.1.41). Catalysed by bis(5'-nucleosyl)-tetraphosphatase (symmetrical): EJA05_02220.
ATP => AMP. ATP + H2O <=> AMP + Diphosphate (R00087, EC 3.6.1.9). Catalysed by nucleoside triphosphate diphosphatase: EJA05_06720.
ATP => 3',5'-Cyclic AMP. ATP <=> 3',5'-Cyclic AMP + Diphosphate (R00089, EC 4.6.1.1). Catalysed by adenylate cyclase, class 1: EJA05_00740.
3',5'-Cyclic AMP => AMP. 3',5'-Cyclic AMP + H2O <=> AMP (R00191, EC 3.1.4.53). Catalysed by 3',5'-cyclic-AMP phosphodiesterase: EJA05_25580.
Guanine => GMP. GMP + Diphosphate <=> Guanine + 5-Phospho-alpha-D-ribose 1-diphosphate (R01229, EC 2.4.2.22, 2.4.2.8). Catalysed by hypoxanthine phosphoribosyltransferase: EJA05_23990; xanthine phosphoribosyltransferase: xpt.
dGTP => dGMP. dGTP + H2O <=> dGMP + Diphosphate (R01855, EC 3.6.1.-). Catalysed by XTP/dITP diphosphohydrolase: rdgB (EJA05_26625).
dGMP <=> Deoxyguanosine. dGMP + H2O <=> Deoxyguanosine + Orthophosphate (R01968, EC 3.1.3.5). Catalysed by 5'-nucleotidase: EJA05_15870; 5'/3'-nucleotidase: surE.
dGMP <=> dGDP. ATP + dGMP <=> ADP + dGDP (R02090, EC 2.7.4.8). Catalysed by guanylate kinase: EJA05_27560.
N6-Succino-2-amino-2'-deoxyadenylate => dZMP. N6-Succino-2-amino-2'-deoxyadenylate <=> dZMP + Fumarate (R12851, EC 4.3.2.2). Catalysed by adenylosuccinate lyase: EJA05_17995.
dZMP => dZDP. dZMP + ATP <=> dZDP + ADP (R12852, EC 2.7.4.8). Catalysed by guanylate kinase: EJA05_27560.
dZDP => dZTP. dZDP + ATP <=> dZTP + ADP (R12853, EC 2.7.4.6). Catalysed by nucleoside-diphosphate kinase: EJA05_23150, EJA05_14140.
dGTP => Deoxyguanosine. dGTP + H2O <=> Deoxyguanosine + Triphosphate (R01856, EC 3.1.5.1). Catalysed by dGTPase: EJA05_08915.
GTP => GMP. GTP + H2O <=> GMP + Diphosphate (R00426, EC 3.6.1.9). Catalysed by nucleoside triphosphate diphosphatase: EJA05_06720.
GTP => Guanosine 3'-diphosphate 5'-triphosphate. ATP + GTP <=> AMP + Guanosine 3'-diphosphate 5'-triphosphate (R00429, EC 2.7.6.5). Catalysed by GTP pyrophosphokinase: EJA05_06715; GTP diphosphokinase / guanosine-3',5'-bis(diphosphate) 3'-diphosphatase: EJA05_27590.
Guanosine 3'-diphosphate 5'-triphosphate <=> Guanosine 3',5'-bis(diphosphate). Guanosine 3'-diphosphate 5'-triphosphate + H2O <=> Guanosine 3',5'-bis(diphosphate) + Orthophosphate (R03409, EC 3.6.1.11, 3.6.1.40). Catalysed by exopolyphosphatase / guanosine-5'-triphosphate,3'-diphosphate pyrophosphatase: ppx (EJA05_00975).
Guanosine 3',5'-bis(diphosphate) <=> GDP. Guanosine 3',5'-bis(diphosphate) + H2O <=> GDP + Diphosphate (R00336, EC 3.1.7.2). Catalysed by GTP diphosphokinase / guanosine-3',5'-bis(diphosphate) 3'-diphosphatase: EJA05_27590.
GTP => 3',5'-Cyclic GMP. GTP <=> 3',5'-Cyclic GMP + Diphosphate (R00434, EC 4.6.1.1). Catalysed by adenylate cyclase, class 1: EJA05_00740.
IDP <=> ITP. ATP + IDP <=> ADP + ITP (R00722, EC 2.7.4.6). Catalysed by nucleoside-diphosphate kinase: EJA05_23150, EJA05_14140.
ITP => IMP. ITP + H2O <=> IMP + Diphosphate (R00720, EC 3.6.1.66). Catalysed by XTP/dITP diphosphohydrolase: rdgB; nucleoside triphosphate diphosphatase: EJA05_06720.
ADP-ribose => D-Ribose 5-phosphate. ADP-ribose + H2O <=> AMP + D-Ribose 5-phosphate (R01054, EC 3.6.1.13, 3.6.1.-). Catalysed by ADP-ribose diphosphatase: EJA05_25590; ADP compounds hydrolase: nudE (EJA05_01385).
alpha-D-Ribose 1-phosphate <=> D-Ribose 5-phosphate (R01057, EC 5.4.2.2). Catalysed by phosphoglucomutase: EJA05_15020; phosphomannomutase / phosphoglucomutase: EJA05_27510.
XTP => Xanthosine 5'-phosphate. XTP + H2O <=> Xanthosine 5'-phosphate + Diphosphate (R02720, EC 3.6.1.66). Catalysed by XTP/dITP diphosphohydrolase: rdgB.
dIDP <=> dITP. ATP + dIDP <=> ADP + dITP (R03530, EC 2.7.4.6). Catalysed by nucleoside-diphosphate kinase: EJA05_23150, EJA05_14140.
dITP => 2'-Deoxyinosine 5'-phosphate. dITP + H2O <=> 2'-Deoxyinosine 5'-phosphate + Diphosphate (R03531, EC 3.6.1.66). Catalysed by XTP/dITP diphosphohydrolase: rdgB.
3'-AMP => Adenosine. 3'-AMP + H2O <=> Adenosine + Orthophosphate (R01562, EC 3.1.3.6). Catalysed by 5'/3'-nucleotidase: surE.
Guanosine 3'-phosphate => Guanosine. Guanosine 3'-phosphate + H2O <=> Guanosine + Orthophosphate (R02148, EC 3.1.3.6). Catalysed by 5'/3'-nucleotidase: surE.
Sulfate => Adenylyl sulfate. ATP + Sulfate <=> Diphosphate + Adenylyl sulfate (R00529, EC 2.7.7.4). Catalysed by bifunctional enzyme CysN/CysC: cysN (EJA05_04905); sulfate adenylyltransferase subunit 2: cysD (EJA05_04895).
Adenylyl sulfate => 3'-Phosphoadenylyl sulfate. ATP + Adenylyl sulfate <=> ADP + 3'-Phosphoadenylyl sulfate (R00509, EC 2.7.1.25). Catalysed by bifunctional enzyme CysN/CysC: cysN.

## Compounds on the reference map, across all species
ATP; ADP; CO2; Ammonia; AMP; GDP; Glycine; DNA; GTP; RNA; Glyoxylate; 3'-Phosphoadenylyl sulfate; Adenosine 3',5'-bisphosphate; Sulfate; L-Glutamine; ITP; Urea; IDP; D-Ribose 5-phosphate; 5-Phospho-alpha-D-ribose 1-diphosphate; IMP; dATP; GMP; Adenine; Carbamoyl phosphate; dADP; Oxalate; Adenosine; Adenylyl sulfate; Guanine; Hypoxanthine; dGTP; HCO3-; Inosine; ADP-ribose; Deoxyguanosine; dAMP; dGDP; dGMP; Urate; Xanthine; Guanosine; Allantoate; Deoxyadenosine; 3',5'-Cyclic AMP; (S)-Ureidoglycolate; alpha-D-Ribose 1-phosphate; Xanthosine 5'-phosphate; XTP; Oxalureate; 3',5'-Cyclic GMP; Guanosine 3',5'-bis(diphosphate); P1,P4-Bis(5'-adenosyl)tetraphosphate; P1,P4-Bis(5'-guanosyl) tetraphosphate; dIDP; dITP; 3'-AMP; Oxamate; Xanthosine; (S)-Ureidoglycine; (R)(-)-Allantoin; (S)-Allantoin; 2',3'-Cyclic AMP; N-Formiminoglycine; 5-Phosphoribosylamine; Aminoimidazole ribotide; Adenosine tetraphosphate; Inosine 5'-tetraphosphate; N6-(1,2-Dicarboxyethyl)-AMP; 5'-Phosphoribosylglycinamide; 5-Amino-4-imidazolecarboxyamide; 5'-Phosphoribosyl-N-formylglycinamide; P1,P4-Bis(5'-xanthosyl) tetraphosphate; Guanosine 3'-diphosphate 5'-triphosphate; 2-(Formamido)-N1-(5'-phosphoribosyl)acetamidine; 1-(5'-Phosphoribosyl)-5-amino-4-imidazolecarboxamide; 1-(5'-Phosphoribosyl)-5-formamido-4-imidazolecarboxamide; 1-(5-Phospho-D-ribosyl)-5-amino-4-imidazolecarboxylate; 1-(5'-Phosphoribosyl)-5-amino-4-(N-succinocarboxamide)-imidazole; 5-Aminoimidazole; Deoxyinosine; Urate-3-ribonucleoside; 5-Ureido-4-imidazole carboxylate; 5-Amino-4-imidazole carboxylate; Acetyl adenylate; Guanosine 3'-phosphate; 2',3'-Cyclic GMP; Imidazolone; 2'-Deoxyinosine 5'-phosphate; P1,P3-Bis(5'-adenosyl) triphosphate; 5'-Benzoylphosphoadenosine; 5'-Butyrylphosphoinosine; 5-Hydroxyisourate; 5-Hydroxy-2-oxo-4-ureido-2,5-dihydro-1H-imidazole-5-carboxylate; 5-Carboxyamino-1-(5-phospho-D-ribosyl)imidazole; N6-Succino-2-amino-2'-deoxyadenylate; dZMP; dZDP; dZTP; 8-Hydroxyadenine; 2,8-Dihydroxyadenine

## Modules complete in this genome
De novo purine biosynthesis, PRPP + glutamine => IMP (M00048)
Adenine ribonucleotide biosynthesis, IMP => ADP,ATP (M00049)
Guanine ribonucleotide biosynthesis, IMP => GDP,GTP (M00050)
Deoxyribonucleotide biosynthesis, ADP/GDP/CDP/UDP => dATP/dGTP/dCTP/dUTP (M00053)
PRPP biosynthesis, ribose-5P => PRPP (M00005)
Guanine ribonucleotide degradation, GMP => Urate (M00959)
Adenine ribonucleotide degradation, AMP => Urate (M00958)

## Related pathways
Pentose phosphate pathway; Arginine biosynthesis; Alanine, aspartate and glutamate metabolism; Glycine, serine and threonine metabolism; Histidine metabolism; Glyoxylate and dicarboxylate metabolism; Thiamine metabolism; Riboflavin metabolism; Folate biosynthesis
